Lipoprotein biosynthesis (diacylglyceryl transfer) in Shewanella canadensis

Class: Protein modification. Proteins placed by automatic annotation (unreviewed entries).

Member: phosphatidylglycerol--prolipoprotein diacylglyceryl transferase (EC 2.5.1.145). Genes: lgt (EKG38_08830, A0A3S0KA78), lgt (EKG38_05740, A0A431WXS0)
  L-cysteinyl-[prolipoprotein] + a 1,2-diacyl-sn-glycero-3-phospho-(1'-sn-glycerol) = an S-1,2-diacyl-sn-glyceryl-L-cysteinyl-[prolipoprotein] + sn-glycerol 1-phosphate + H(+) [RHEA:56712]
